Organism: Homo sapiens
Modification: phosphorylation
Evidence: text mining, prediction, high-throughput screens or automatic expansion of pathway diagrams; not curated as such by hand; the effect may be indirect

Proteins and sites reported downstream:
- AKT1: Thr308 [NCI-PID; PMID 17308105]; Ser473 [NCI-PID; PMID 17308105]
- ANXA1: Tyr21 [KEA; PMID 17570479]
- MYC: Ser62 [REACH; PMID 26745281]
- NF2: Ser518 [REACH; PMID 25893302]
- TWF1: Tyr309 [KEA; PMID 17570479]
- ZNF24: Tyr335 [KEA; PMID 17570479]

Upstream protein: ERBB3
Protein name: Receptor tyrosine-protein kinase erbB-3